glycerol-3-phosphate shuttle

Organism: Spirodela polyrhiza
Source: SpirodelaCyc enzyme list, placed on PMN pathways by enzyme name (computationally predicted pathway/genome database)

Identifier: PWY-6118
Synonyms: G3P shuttle; glycerol-3-P shuttle
Pathway class: Other
Linked pathways: glycerone phosphate -> glycolysis I (from glucose 6-phosphate)
Evidence in the reference record: computational, experimental
References: PMID 2719977

Summary (from the reference record of this pathway):
The rates of oxidation and reduction of NAD and NADH must be balanced for the continuation of both catabolism and anabolism. NADH, produced in the cytosol during glycolysis, need to be oxidized to NAD+. The net NADH oxidation process in the cell occurs primarily via mitochondrial respiration. However, NADH cannot traverse the inner mitochondrial membrane [PMID 16661409]. Therefore, cytosolic reducing equivalents must be transferred to the mitochondria through metabolite shuttles that operate between the two compartments. One such shuttle is the glycerol-3-phosphate shuttle (G3P shuttle). This shuttle involves the combined actions of a cytoplasmic glycerol-3-phosphate dehydrogenase (NAD+) (EC 1.1.1.8) and a FAD-dependent mitochondrial glycerol-3-phosphate dehydrogenase (EC 1.1.5.3). The cytosolic enzyme consumes NADH during the conversion of dihydroxyacetone phosphate to sn-glycerol-3-phosphate, which can pass through the permeable mitochondrial outer membrane. sn-glycerol-3-phosphate is then reoxidized to dihydroxyacetone phosphate at the outer surface of the inner mitochondrial membrane by the mitochondrial FAD-dependent enzyme, which donates the electrons to the mitochondrial quinone pool. The dihydroxyacetone phosphate is subsequently channeled back to the cytosol. The shuttle operates in yeast, animals and plants [PMID 16415206].

Reactions in order:
1. glycerone phosphate + NADH + H+ => sn-glycerol 3-phosphate + NAD+ (EC 1.1.1.8; 1.1.1.8-RXN)
   enzyme: glycerol 3-phosphate dehydrogenase, encoded by SPIPO4G0036800, SPIPO22G0024400, SPIPO6G0033300
   enzyme: Glycerol-3-phosphate dehydrogenase, encoded by SPIPO16G0038700
   follows step 2
2. an electron-transfer quinone + sn-glycerol 3-phosphate [in] => an electron-transfer quinol + glycerone phosphate [in] (EC 1.1.5.3; RXN-15745; location: inner membrane (sensu Gram-negative Bacteria))
   no enzyme is linked to this step in the database

Genes (4): SPIPO4G0036800, SPIPO16G0038700, SPIPO22G0024400, SPIPO6G0033300
